A KEGG organism pathway
Organism: Francisella opportunistica (Prokaryotes > Bacteria > other Gammaproteobacteria > Francisella)
Projected from a reference pathway through KEGG orthologs, so not all of it need apply to this organism.

Reaction sequence 1:
(1) 5-Phospho-alpha-D-ribose 1-diphosphate + L-Glutamine => 5-Phosphoribosylamine. 5-Phosphoribosylamine + Diphosphate + L-Glutamate <=> L-Glutamine + 5-Phospho-alpha-D-ribose 1-diphosphate + H2O (R01072, EC 2.4.2.14). Catalysed by amidophosphoribosyltransferase: CGC45_08390.
(2) 5-Phosphoribosylamine => 5'-Phosphoribosylglycinamide. ATP + 5-Phosphoribosylamine + Glycine <=> ADP + Orthophosphate + 5'-Phosphoribosylglycinamide (R04144, EC 6.3.4.13). Catalysed by fusion protein PurCD: CGC45_06920.
(3) 5'-Phosphoribosylglycinamide => 5'-Phosphoribosyl-N-formylglycinamide. 10-Formyltetrahydrofolate + 5'-Phosphoribosylglycinamide <=> Tetrahydrofolate + 5'-Phosphoribosyl-N-formylglycinamide (R04325, EC 2.1.2.2). Catalysed by phosphoribosylglycinamide formyltransferase 1: purN (CGC45_06915). Alternatively: Formate + ATP + 5'-Phosphoribosylglycinamide <=> ADP + Orthophosphate + 5'-Phosphoribosyl-N-formylglycinamide (R06974, EC 6.3.1.21). Catalysed by phosphoribosylglycinamide formyltransferase 2: CGC45_08575.
(4) 5'-Phosphoribosyl-N-formylglycinamide => 2-(Formamido)-N1-(5'-phosphoribosyl)acetamidine. ATP + 5'-Phosphoribosyl-N-formylglycinamide + L-Glutamine + H2O <=> ADP + Orthophosphate + 2-(Formamido)-N1-(5'-phosphoribosyl)acetamidine + L-Glutamate (R04463, EC 6.3.5.3). Catalysed by phosphoribosylformylglycinamidine synthase: CGC45_08385.
(5) 2-(Formamido)-N1-(5'-phosphoribosyl)acetamidine => Aminoimidazole ribotide. ATP + 2-(Formamido)-N1-(5'-phosphoribosyl)acetamidine <=> ADP + Orthophosphate + Aminoimidazole ribotide (R04208, EC 6.3.3.1). Catalysed by phosphoribosylformylglycinamidine cyclo-ligase: CGC45_06925.
(6) Aminoimidazole ribotide => 5-Carboxyamino-1-(5-phospho-D-ribosyl)imidazole. ATP + Aminoimidazole ribotide + HCO3- <=> ADP + Orthophosphate + 5-Carboxyamino-1-(5-phospho-D-ribosyl)imidazole (R07404, EC 6.3.4.18). Catalysed by 5-(carboxyamino)imidazole ribonucleotide synthase: CGC45_06905.
(7) 5-Carboxyamino-1-(5-phospho-D-ribosyl)imidazole <=> 1-(5-Phospho-D-ribosyl)-5-amino-4-imidazolecarboxylate (R07405, EC 5.4.99.18). Catalysed by 5-(carboxyamino)imidazole ribonucleotide mutase: purE (CGC45_06910).
(8) 1-(5-Phospho-D-ribosyl)-5-amino-4-imidazolecarboxylate <=> 1-(5'-Phosphoribosyl)-5-amino-4-(N-succinocarboxamide)-imidazole. ATP + 1-(5-Phospho-D-ribosyl)-5-amino-4-imidazolecarboxylate + L-Aspartate <=> ADP + Orthophosphate + 1-(5'-Phosphoribosyl)-5-amino-4-(N-succinocarboxamide)-imidazole (R04591, EC 6.3.2.6). Catalysed by fusion protein PurCD: CGC45_06920.
(9) 1-(5'-Phosphoribosyl)-5-amino-4-(N-succinocarboxamide)-imidazole <=> 1-(5'-Phosphoribosyl)-5-amino-4-imidazolecarboxamide. 1-(5'-Phosphoribosyl)-5-amino-4-(N-succinocarboxamide)-imidazole <=> Fumarate + 1-(5'-Phosphoribosyl)-5-amino-4-imidazolecarboxamide (R04559, EC 4.3.2.2). Catalysed by adenylosuccinate lyase: CGC45_08375.
(10) 1-(5'-Phosphoribosyl)-5-amino-4-imidazolecarboxamide => 1-(5'-Phosphoribosyl)-5-formamido-4-imidazolecarboxamide. 10-Formyltetrahydrofolate + 1-(5'-Phosphoribosyl)-5-amino-4-imidazolecarboxamide <=> Tetrahydrofolate + 1-(5'-Phosphoribosyl)-5-formamido-4-imidazolecarboxamide (R04560, EC 2.1.2.3). Catalysed by phosphoribosylaminoimidazolecarboxamide formyltransferase / IMP cyclohydrolase: CGC45_00745.
(11) 1-(5'-Phosphoribosyl)-5-formamido-4-imidazolecarboxamide <=> IMP. IMP + H2O <=> 1-(5'-Phosphoribosyl)-5-formamido-4-imidazolecarboxamide (R01127, EC 3.5.4.10). Catalysed by phosphoribosylaminoimidazolecarboxamide formyltransferase / IMP cyclohydrolase: CGC45_00745.

Reaction sequence 2:
(1) IMP => Xanthosine 5'-phosphate. IMP + NAD+ + H2O <=> Xanthosine 5'-phosphate + NADH + H+ (R01130, EC 1.1.1.205). Catalysed by IMP dehydrogenase: CGC45_05875.
(2) Xanthosine 5'-phosphate => GMP. ATP + Xanthosine 5'-phosphate + Ammonia <=> AMP + Diphosphate + GMP (R01230, EC 6.3.5.2). Catalysed by GMP synthase (glutamine-hydrolysing): CGC45_04020. Alternatively: ATP + Xanthosine 5'-phosphate + L-Glutamine + H2O <=> AMP + Diphosphate + GMP + L-Glutamate (R01231, EC 6.3.5.2). Catalysed by GMP synthase (glutamine-hydrolysing): CGC45_04020.
(3) GMP <=> GDP. ATP + GMP <=> ADP + GDP (R00332, EC 2.7.4.8). Catalysed by guanylate kinase: CGC45_04775.
(4) GDP <=> GTP. ATP + GDP <=> ADP + GTP (R00330, EC 2.7.4.6). Catalysed by nucleoside-diphosphate kinase: CGC45_01230.

Reaction sequence 3:
(1) IMP => N6-(1,2-Dicarboxyethyl)-AMP. GTP + IMP + L-Aspartate <=> GDP + Orthophosphate + N6-(1,2-Dicarboxyethyl)-AMP (R01135, EC 6.3.4.4). Catalysed by adenylosuccinate synthase: CGC45_00750.
(2) N6-(1,2-Dicarboxyethyl)-AMP => AMP. N6-(1,2-Dicarboxyethyl)-AMP <=> Fumarate + AMP (R01083, EC 4.3.2.2). Catalysed by adenylosuccinate lyase: CGC45_08375.
(3) AMP <=> ADP. ATP + AMP <=> 2 ADP (R00127, EC 2.7.4.3). Catalysed by adenylate kinase: CGC45_05475.
(4) ADP <=> ATP. ATP + NDP <=> ADP + Nucleoside triphosphate (R00331, EC 2.7.4.6). Catalysed by nucleoside-diphosphate kinase: CGC45_01230.

Reaction sequence 4:
(1) ADP => dADP. dADP + Thioredoxin disulfide + H2O <=> Thioredoxin + ADP (R02017, EC 1.17.4.1). Catalysed by ribonucleoside-diphosphate reductase alpha chain: CGC45_03710; ribonucleoside-diphosphate reductase beta chain: CGC45_03700.
(2) dADP <=> dATP. ATP + dADP <=> ADP + dATP (R01137, EC 2.7.4.6). Catalysed by nucleoside-diphosphate kinase: CGC45_01230.
(3) New starting compound: GDP => dGDP. dGDP + Thioredoxin disulfide + H2O <=> GDP + Thioredoxin (R02019, EC 1.17.4.1). Catalysed by ribonucleoside-diphosphate reductase alpha chain: CGC45_03710; ribonucleoside-diphosphate reductase beta chain: CGC45_03700.
(4) dGDP <=> dGTP. ATP + dGDP <=> ADP + dGTP (R01857, EC 2.7.4.6). Catalysed by nucleoside-diphosphate kinase: CGC45_01230.
(5) New starting compound: CDP => dCDP. dCDP + Thioredoxin disulfide + H2O <=> Thioredoxin + CDP (R02024, EC 1.17.4.1). Catalysed by ribonucleoside-diphosphate reductase alpha chain: CGC45_03710; ribonucleoside-diphosphate reductase beta chain: CGC45_03700.
(6) dCDP => dCTP. ATP + dCDP <=> ADP + dCTP (R02326, EC 2.7.4.6). Catalysed by nucleoside-diphosphate kinase: CGC45_01230.
(7) New starting compound: UDP => dUDP. dUDP + Thioredoxin disulfide + H2O <=> Thioredoxin + UDP (R02018, EC 1.17.4.1). Catalysed by ribonucleoside-diphosphate reductase alpha chain: CGC45_03710; ribonucleoside-diphosphate reductase beta chain: CGC45_03700.
(8) dUDP => dUTP. ATP + dUDP <=> ADP + dUTP (R02331, EC 2.7.4.6). Catalysed by nucleoside-diphosphate kinase: CGC45_01230.

Further reactions:
* Adenosine => Inosine. Adenosine + H2O <=> Inosine + Ammonia (R01560, EC 3.5.4.4). Catalysed by purine-nucleoside/S-methyl-5'-thioadenosine phosphorylase / adenosine deaminase: CGC45_03500.
* Inosine <=> Hypoxanthine. Inosine + Orthophosphate <=> Hypoxanthine + alpha-D-Ribose 1-phosphate (R01863, EC 2.4.2.1). Catalysed by purine-nucleoside phosphorylase: deoD (CGC45_05835); purine-nucleoside/S-methyl-5'-thioadenosine phosphorylase / adenosine deaminase: CGC45_03500.
* Guanosine <=> Guanine. Guanosine + Orthophosphate <=> Guanine + alpha-D-Ribose 1-phosphate (R02147, EC 2.4.2.1). Catalysed by purine-nucleoside phosphorylase: deoD; purine-nucleoside/S-methyl-5'-thioadenosine phosphorylase / adenosine deaminase: CGC45_03500.
* D-Ribose 5-phosphate => 5-Phospho-alpha-D-ribose 1-diphosphate. ATP + D-Ribose 5-phosphate <=> AMP + 5-Phospho-alpha-D-ribose 1-diphosphate (R01049, EC 2.7.6.1). Catalysed by ribose-phosphate pyrophosphokinase: CGC45_05170.
* 1-(5'-Phosphoribosyl)-5-amino-4-imidazolecarboxamide <=> 5-Amino-4-imidazolecarboxyamide. 1-(5'-Phosphoribosyl)-5-amino-4-imidazolecarboxamide + Diphosphate <=> 5-Amino-4-imidazolecarboxyamide + 5-Phospho-alpha-D-ribose 1-diphosphate (R04378, EC 2.4.2.7). Catalysed by adenine phosphoribosyltransferase: CGC45_08085.
* Hypoxanthine => IMP. IMP + Diphosphate <=> Hypoxanthine + 5-Phospho-alpha-D-ribose 1-diphosphate (R01132, EC 2.4.2.8). Catalysed by hypoxanthine phosphoribosyltransferase: hpt (CGC45_00755).
* Adenine <=> Deoxyadenosine. Deoxyadenosine + Orthophosphate <=> Adenine + 2-Deoxy-D-ribose 1-phosphate (R02557, EC 2.4.2.1). Catalysed by purine-nucleoside phosphorylase: deoD.
* dAMP <=> dADP. ATP + dAMP <=> ADP + dADP (R01547, EC 2.7.4.3). Catalysed by adenylate kinase: CGC45_05475.
* Deoxyinosine <=> Hypoxanthine. Deoxyinosine + Orthophosphate <=> Hypoxanthine + 2-Deoxy-D-ribose 1-phosphate (R02748, EC 2.4.2.1). Catalysed by purine-nucleoside phosphorylase: deoD.
* AMP <=> Adenine. AMP + Diphosphate <=> Adenine + 5-Phospho-alpha-D-ribose 1-diphosphate (R00190, EC 2.4.2.7). Catalysed by adenine phosphoribosyltransferase: CGC45_08085.
* Adenosine <=> Adenine. Adenosine + Orthophosphate <=> Adenine + alpha-D-Ribose 1-phosphate (R01561, EC 2.4.2.1). Catalysed by purine-nucleoside phosphorylase: deoD; purine-nucleoside/S-methyl-5'-thioadenosine phosphorylase / adenosine deaminase: CGC45_03500.
* Xanthine => Xanthosine 5'-phosphate. Xanthosine 5'-phosphate + Diphosphate <=> Xanthine + 5-Phospho-alpha-D-ribose 1-diphosphate (R02142, EC 2.4.2.8). Catalysed by hypoxanthine phosphoribosyltransferase: hpt.
* Xanthosine <=> Xanthine. Xanthosine + Orthophosphate <=> Xanthine + alpha-D-Ribose 1-phosphate (R02297, EC 2.4.2.1). Catalysed by purine-nucleoside phosphorylase: deoD.
* P1,P4-Bis(5'-adenosyl)tetraphosphate => ADP. P1,P4-Bis(5'-adenosyl)tetraphosphate + H2O <=> 2 ADP (R00125, EC 3.6.1.41). Catalysed by bis(5'-nucleosyl)-tetraphosphatase (symmetrical): CGC45_06200.
* Guanine => GMP. GMP + Diphosphate <=> Guanine + 5-Phospho-alpha-D-ribose 1-diphosphate (R01229, EC 2.4.2.8). Catalysed by hypoxanthine phosphoribosyltransferase: hpt.
* dGTP => dGMP. dGTP + H2O <=> dGMP + Diphosphate (R01855, EC 3.6.1.-). Catalysed by XTP/dITP diphosphohydrolase: rdgB (CGC45_01590).
* dGMP <=> dGDP. ATP + dGMP <=> ADP + dGDP (R02090, EC 2.7.4.8). Catalysed by guanylate kinase: CGC45_04775.
* N6-Succino-2-amino-2'-deoxyadenylate => dZMP. N6-Succino-2-amino-2'-deoxyadenylate <=> dZMP + Fumarate (R12851, EC 4.3.2.2). Catalysed by adenylosuccinate lyase: CGC45_08375.
* dZMP => dZDP. dZMP + ATP <=> dZDP + ADP (R12852, EC 2.7.4.8). Catalysed by guanylate kinase: CGC45_04775.
* dZDP => dZTP. dZDP + ATP <=> dZTP + ADP (R12853, EC 2.7.4.6). Catalysed by nucleoside-diphosphate kinase: CGC45_01230.
* Deoxyguanosine <=> Guanine. Deoxyguanosine + Orthophosphate <=> Guanine + 2-Deoxy-D-ribose 1-phosphate (R01969, EC 2.4.2.1). Catalysed by purine-nucleoside phosphorylase: deoD.
* dGTP => Deoxyguanosine. dGTP + H2O <=> Deoxyguanosine + Triphosphate (R01856, EC 3.1.5.1). Catalysed by dGTPase: CGC45_06040.
* GTP => Guanosine 3'-diphosphate 5'-triphosphate. ATP + GTP <=> AMP + Guanosine 3'-diphosphate 5'-triphosphate (R00429, EC 2.7.6.5). Catalysed by GTP pyrophosphokinase: CGC45_01320; GTP diphosphokinase / guanosine-3',5'-bis(diphosphate) 3'-diphosphatase: CGC45_03200.
* Guanosine 3'-diphosphate 5'-triphosphate <=> Guanosine 3',5'-bis(diphosphate). Guanosine 3'-diphosphate 5'-triphosphate + H2O <=> Guanosine 3',5'-bis(diphosphate) + Orthophosphate (R03409, EC 3.6.1.11, 3.6.1.40). Catalysed by exopolyphosphatase / guanosine-5'-triphosphate,3'-diphosphate pyrophosphatase: CGC45_01920.
* Guanosine 3',5'-bis(diphosphate) <=> GDP. Guanosine 3',5'-bis(diphosphate) + H2O <=> GDP + Diphosphate (R00336, EC 3.1.7.2). Catalysed by GTP diphosphokinase / guanosine-3',5'-bis(diphosphate) 3'-diphosphatase: CGC45_03200.
* IDP <=> ITP. ATP + IDP <=> ADP + ITP (R00722, EC 2.7.4.6). Catalysed by nucleoside-diphosphate kinase: CGC45_01230.
* ITP => IMP. ITP + H2O <=> IMP + Diphosphate (R00720, EC 3.6.1.66). Catalysed by XTP/dITP diphosphohydrolase: rdgB.
* alpha-D-Ribose 1-phosphate <=> D-Ribose 5-phosphate (R01057, EC 5.4.2.2, 5.4.2.7). Catalysed by phosphoglucomutase: CGC45_06435; phosphopentomutase: CGC45_07925.
* XTP => Xanthosine 5'-phosphate. XTP + H2O <=> Xanthosine 5'-phosphate + Diphosphate (R02720, EC 3.6.1.66). Catalysed by XTP/dITP diphosphohydrolase: rdgB.
* dIDP <=> dITP. ATP + dIDP <=> ADP + dITP (R03530, EC 2.7.4.6). Catalysed by nucleoside-diphosphate kinase: CGC45_01230.
* dITP => 2'-Deoxyinosine 5'-phosphate. dITP + H2O <=> 2'-Deoxyinosine 5'-phosphate + Diphosphate (R03531, EC 3.6.1.66). Catalysed by XTP/dITP diphosphohydrolase: rdgB.
* Sulfate => Adenylyl sulfate. ATP + Sulfate <=> Diphosphate + Adenylyl sulfate (R00529, EC 2.7.7.4). Catalysed by sulfate adenylyltransferase subunit 1: CGC45_04855; sulfate adenylyltransferase subunit 2: CGC45_04865.
* Adenylyl sulfate => 3'-Phosphoadenylyl sulfate. ATP + Adenylyl sulfate <=> ADP + 3'-Phosphoadenylyl sulfate (R00509, EC 2.7.1.25). Catalysed by adenylylsulfate kinase: cysC (CGC45_04850).

This pathway is Purine metabolism - Francisella opportunistica.
KEGG pathway foo00230
Class: Metabolism > Nucleotide metabolism

Modules complete in this genome:
* De novo purine biosynthesis, PRPP + glutamine => IMP (M00048)
* Adenine ribonucleotide biosynthesis, IMP => ADP,ATP (M00049)
* Guanine ribonucleotide biosynthesis, IMP => GDP,GTP (M00050)
* Deoxyribonucleotide biosynthesis, ADP/GDP/CDP/UDP => dATP/dGTP/dCTP/dUTP (M00053)
* PRPP biosynthesis, ribose-5P => PRPP (M00005)
